# altered mitochondrial autophagy pathway

Organism: Mus musculus
Source: Rat Genome Database Pathway Ontology annotations
Evidence codes: ISO sequence orthology

A mitophagy pathway that deviates from what its normal course should be. Mitochondrial damage and altered mitophagy pathway have been implicated in neurodegenerative diseases associated with aging, such as Parkinson, Huntington and Alzheimer diseases.

Genes annotated directly (2):
- Pink1 (PTEN induced putative kinase 1): ISO PMID:24735649
- Prkn (parkin RBR E3 ubiquitin protein ligase): ISO PMID:24735649

Identifier: PW:0001958
Parent terms: is a altered non-apoptotic cell death pathway; is a mitochondrial autophagy pathway; is a altered mitochondria homeostasis pathway; is a altered cellular autophagy
